One subsystem of EMBL GEMs Actinokineospora terrae DSM 44260, a genome-scale metabolic model of Actinokineospora terrae DSM 44260: 3 reactions and 9 genes.
The model file names no subsystems; reactions are grouped by the subsystem or pathway that their identifiers have in BiGG, VMH, KEGG or MetaCyc, so a group may be only a fragment of its pathway.

1. Acetyl-CoA synthase (propionate), EC 6.2.1.17
   ATP + Coenzyme A + Propionate (n-C3:0) → AMP + Propanoyl-CoA + Diphosphate  (cytosol)
   Genes: WP_092779206.1 or WP_092780711.1

2. Propionyl-CoA carboxylase, EC 6.4.1.3
   ATP + Bicarbonate + Propanoyl-CoA → ADP + H+ + (S)-Methylmalonyl-CoA + Phosphate  (cytosol)
   Genes: (WP_092776001.1 and WP_092776909.1) or (WP_092776003.1 and WP_092783032.1) or (WP_092778033.1 and WP_092782573.1) or (WP_092782573.1 and WP_092783032.1)

3. (S)-Methylmalonate semialdehyde:NAD+ oxidoreductase (CoA-propanoylating), EC 1.2.1.27
   Coenzyme A + Nicotinamide adenine dinucleotide + (S)-Methylmalonate semialdehyde → CO2 + Nicotinamide adenine dinucleotide - reduced + Propanoyl-CoA  (cytosol)
   Genes: WP_092775324.1

Subsystem: Propanoate metabolism